Pentose phosphate pathway in Marinitoga hydrogenitolerans DSM 16785
Subsystem of EMBL GEMs Marinitoga hydrogenitolerans DSM 16785, a genome-scale metabolic model of Marinitoga hydrogenitolerans DSM 16785. It holds 10 reactions and 11 genes.
The model file names no subsystems; reactions are grouped by the subsystem or pathway that their identifiers have in BiGG, VMH, KEGG or MetaCyc, so a group may be only a fragment of its pathway.

1. Glucose 6-phosphate dehydrogenase (G6PDH2r), EC 1.1.1.49
   D-Glucose 6-phosphate + NADP+ <-> 6-phospho-D-glucono-1,5-lactone + H+ + NADPH  (cytosol)
   Genes: WP_084670623.1

2. 6-phosphogluconolactonase (PGL), EC 3.1.1.31
   6-phospho-D-glucono-1,5-lactone + H2O -> 6-Phospho-D-gluconate + H+  (cytosol)
   Genes: WP_072862159.1

3. Phosphogluconate dehydrogenase (GND), EC 1.1.1.44
   6-Phospho-D-gluconate + NADP+ -> CO2 + NADPH + D-Ribulose 5-phosphate  (cytosol)
   Genes: WP_072862157.1

4. Ribulose 5-phosphate 3-epimerase (RPE), EC 5.1.3.1
   D-Ribulose 5-phosphate <-> D-Xylulose 5-phosphate  (cytosol)
   Genes: WP_072863685.1

5. Transketolase (TKT1), EC 2.2.1.1
   Alpha-D-Ribose 5-phosphate + D-Xylulose 5-phosphate <-> Glyceraldehyde 3-phosphate + Sedoheptulose 7-phosphate  (cytosol)
   Genes: WP_072863674.1 or (WP_072862486.1 and WP_072862488.1)

6. Transaldolase (TALA), EC 2.2.1.2
   Glyceraldehyde 3-phosphate + Sedoheptulose 7-phosphate <-> D-Erythrose 4-phosphate + D-Fructose 6-phosphate  (cytosol)
   Genes: WP_072863751.1

7. Sedoheptulose 1,7-bisphosphate D-glyceraldehyde-3-phosphate-lyase (FBA3), EC 4.1.2.13
   Sedoheptulose 1,7-bisphosphate <-> Dihydroxyacetone phosphate + D-Erythrose 4-phosphate  (cytosol)
   Genes: WP_072865880.1

8. Transketolase (TKT2), EC 2.2.1.1
   D-Erythrose 4-phosphate + D-Xylulose 5-phosphate <-> D-Fructose 6-phosphate + Glyceraldehyde 3-phosphate  (cytosol)
   Genes: WP_072863674.1 or (WP_072862486.1 and WP_072862488.1)

9. Phosphofructokinase (s7p) (PFK_3), EC 2.7.1.11
   ATP + Sedoheptulose 7-phosphate -> ADP + H+ + Sedoheptulose 1,7-bisphosphate  (cytosol)
   Genes: WP_072863193.1

10. Ribose-5-phosphate isomerase (RPI), EC 5.3.1.6
   Alpha-D-Ribose 5-phosphate <-> D-Ribulose 5-phosphate  (cytosol)
   Genes: WP_072865659.1

Genes: WP_072865880.1, WP_084670623.1, WP_072862157.1, WP_072863193.1, WP_072862159.1, WP_072863685.1, WP_072865659.1, WP_072863751.1, WP_072863674.1, WP_072862486.1, WP_072862488.1